LPS core biosynthesis in Legionella quinlivanii

Class: Bacterial outer membrane biogenesis. Proteins placed by automatic annotation (unreviewed entries).

Member: lipid IVA 3-deoxy-D-manno-octulosonic acid transferase (EC 2.4.99.12). Genes: Lqui_1645 (A0A0W0Y0S8)
  lipid IVA (E. coli) + CMP-3-deoxy-beta-D-manno-octulosonate = alpha-Kdo-(2->6)-lipid IVA (E. coli) + CMP + H(+) [RHEA:28066]
